One subsystem of EMBL GEMs Arsenicibacter rosenii SM 1, a genome-scale metabolic model of Arsenicibacter rosenii SM 1: 16 reactions and 9 genes.
The model file names no subsystems; reactions are grouped by the subsystem or pathway that their identifiers have in BiGG, VMH, KEGG or MetaCyc, so a group may be only a fragment of its pathway.

reaction | equation | compartment | EC | gene rule | PMID
Lysine oxygenase | L-Lysine + O2 -> CO2 + H+ + H2O + 5-Aminopentanamide | cytosol | 1.13.12.2 | WP_071503067.1 | -
APENTAMAH | H2O + 5-Aminopentanamide -> 5-Aminopentanoate + Ammonia | cytosol | 3.5.1.30 | WP_071506180.1 | -
5-aminopentanoate:2-oxoglutarate aminotransferase | 2-Oxoglutarate + 5-Aminopentanoate <-> L-Glutamate + 5-Oxopentanoate | cytosol | 2.6.1.48 | - | -
2 aminoadipate transaminase | L-Glutamate + 2 Oxoadipate <-> 2-Oxoglutarate + L 2 Aminoadipate | cytosol | 2.6.1.39 | - | -
Glutarate-semialdehyde:NAD+ oxidoreductase | H2O + NAD+ + 5-Oxopentanoate -> 2 H+ + NADH + Glutarate | cytosol | 1.2.1.20 | WP_071503053.1 or WP_071503701.1 | -
Glutaryl-CoA synthetase | ATP + CoA + Glutarate -> ADP + Phosphate + Glutaryl-CoA | cytosol | 6.2.1.6 | WP_071503331.1 | -
Glutaryl-CoA dehydrogenase (citosol) | FAD + H+ + Glutaryl-CoA -> Crotonoyl-CoA + CO2 + FADH2 | cytosol | 1.3.99.7 | WP_071503753.1 | -
Lysine racemase | L-Lysine <-> D-Lysine | cytosol | 5.1.1.9 | - | -
D Lysinepyruvate aminotransferase | Pyruvate + D-Lysine <-> D-Alanine + 6-Amino-2-oxohexanoate | cytosol | - | - | -
PPD2CSPp spontaneous cyclization reaction | 6-Amino-2-oxohexanoate <-> H2O + Delta1-Piperideine-2-carboxylate | cytosol | - | - | -
L PipecolateNADP 2 oxidoreductase | H+ + NADPH + Delta1-Piperideine-2-carboxylate -> NADP+ + L-Pipecolate | cytosol | 1.5.1.21 | - | -
L Pipecolateoxygen 1 6 oxidoreductase | O2 + L-Pipecolate -> H+ + Hydrogen peroxide + 2,3,4,5-Tetrahydropyridine-2-carboxylate | cytosol | 1.5.3.7 | - | -
AAPSAS | H+ + H2O + 2,3,4,5-Tetrahydropyridine-2-carboxylate <-> L 2 Aminoadipate 6 semialdehyde | cytosol | 1.2.1.31, 1.4.1.18 | - | -
L-aminoadipate-semialdehyde dehydrogenase (NADH) | H2O + NAD+ + L 2 Aminoadipate 6 semialdehyde -> 2 H+ + NADH + L 2 Aminoadipate | cytosol | 1.2.1.31 | WP_071501304.1 | -
2 Oxoadipatelipoamde 2 oxidoreductase decarboxylating and acceptor succinylating | H+ + 2 Oxoadipate + Lipoamide -> CO2 + S-Glutaryldihydrolipoamide | cytosol | 1.2.4.2 | WP_071505198.1 | -
Glutaryl CoAdihydrolipoamide S succinyltransferase | CoA + S-Glutaryldihydrolipoamide -> Dihydrolipoamide + Glutaryl-CoA | cytosol | 2.3.1.61 | WP_071505165.1 | -

Genes: WP_071501304.1, WP_071506180.1, WP_071503331.1, WP_071505165.1, WP_071503753.1, WP_071503067.1, WP_071505198.1, WP_071503053.1, WP_071503701.1

Subsystem: Lysine metabolism